Organism: Glycine max
Source: MapMan bin assignment (MapMan store resource 533)

Genes assigned to this bin (19):
- LOC100779976 (endoplasmin homolog)
- HSP90A1 (heat shock protein 90-A1)
- LOC100194422 (heat shock protein 90-2)
- HSP90-1 (heat shock protein 90-1)
- HSP90-2 (heat shock cognate protein 80-like)
- LOC100807416 (heat shock cognate protein 80)
- glyma.19g098200
- glyma.10g098300
- LOC100785017 (heat shock protein 90-5, chloroplastic)
- LOC100806710 (HSP90 superfamily protein)
- LOC100819778 (heat shock protein 90-5, chloroplastic)
- glyma.03g114400
- glyma.17g220000
- glyma.08g032900
- glyma.20g037900
- LOC100819942 (HSP90 superfamily protein)
- LOC100794913 (heat shock protein 90-6, mitochondrial)
- glyma.17g182500
- HSP90A2 (heat shock protein 90-A2)

MapMan bin: Protein homeostasis > protein quality control > Hsp90 chaperone system > chaperone (Hsp90)
Identifier: 19.1.6.1
Parent bin: Protein homeostasis > protein quality control > Hsp90 chaperone system
